# Polyketide sugar unit biosynthesis - Streptomyces prasinus
KEGG pathway spra00523
Organism: Streptomyces prasinus (Prokaryotes > Bacteria > Actinomycetota > Streptomyces)
Projected from a reference pathway through KEGG orthologs, so not all of it need apply to this organism.
Class: Metabolism > Metabolism of terpenoids and polyketides

dTDP-L-Rha biosynthesis, Glc-1P => dTDP-L-Rha (module M00793, complete in this genome):
1) D-Glucose 1-phosphate => dTDP-glucose. dTTP + D-Glucose 1-phosphate <=> Diphosphate + dTDP-glucose (R02328, EC 2.7.7.24). Catalysed by glucose-1-phosphate thymidylyltransferase: CP972_32845.
2) dTDP-glucose => dTDP-4-oxo-6-deoxy-D-glucose. dTDP-glucose <=> dTDP-4-oxo-6-deoxy-D-glucose + H2O (R06513, EC 4.2.1.46). Catalysed by dTDP-glucose 4,6-dehydratase: rfbB (CP972_32850).
3) dTDP-4-oxo-6-deoxy-D-glucose <=> dTDP-4-dehydro-beta-L-rhamnose (R06514, EC 5.1.3.13). Catalysed by dTDP-4-dehydrorhamnose 3,5-epimerase: rfbC (CP972_32865).
4) dTDP-4-dehydro-beta-L-rhamnose => dTDP-L-rhamnose. dTDP-L-rhamnose + NADP+ <=> dTDP-4-dehydro-beta-L-rhamnose + NADPH + H+ (R02777, EC 1.1.1.133). Catalysed by dTDP-4-dehydrorhamnose reductase: rfbD (CP972_32855), CP972_01530.

Further reactions:
dTDP-6-deoxy-beta-L-talose <=> dTDP-L-rhamnose (R10279, EC 5.1.3.25). Catalysed by dTDP-L-rhamnose 4-epimerase: CP972_18950.

Modules complete in this genome:
dTDP-L-Rha biosynthesis, Glc-1P => dTDP-L-Rha (M00793)
